# Natural killer cell mediated cytotoxicity - Camelus dromedarius (Arabian camel)
KEGG pathway cdk04650
Organism: Camelus dromedarius (Arabian camel) (Eukaryotes > Animals > Mammals > Artiodactyla)
Genes are placed on KEGG's reference pathway by orthology. The organism may not use every step.
Class: Organismal Systems > Immune system

Natural killer (NK) cells are lymphocytes of the innate immune system that are involved in early defenses against both allogeneic (nonself) cells and autologous cells undergoing various forms of stress, such as infection with viruses, bacteria, or parasites or malignant transformation. Although NK cells do not express classical antigen receptors of the immunoglobulin gene family, such as the antibodies produced by B cells or the T cell receptor expressed by T cells, they are equipped with various receptors whose engagement allows them to discriminate between target and nontarget cells. Activating receptors bind ligands on the target cell surface and trigger NK cell activation and target cell lysis. However Inhibitory receptors recognize MHC class I molecules (HLA) and inhibit killing by NK cells by overruling the actions of the activating receptors. This inhibitory signal is lost when the target cells do not express MHC class I and perhaps also in cells infected with virus, which might inhibit MHC class I exprssion or alter its conformation. The mechanism of NK cell killing is the same as that used by the cytotoxic T cells generated in an adaptive immune response; cytotoxic granules are released onto the surface of the bound target cell, and the effector proteins they contain penetrate the cell membrane and induce programmed cell death.

Interactions and regulation (reference wiring, genes placed by orthology):
Key: -> activation, -| inhibition, => induced expression, =| repressed expression, --- binding, -+- dissociation, ..> indirect effect, -/- lost interaction, ... state change.
the complex of 105094218 [KLRD1] + 105094220 [KLRC1] -> PTPN6; PTPN11/105105612 [PTPN11]
PTPN11/105105612 [PTPN11] -| VAV3/VAV2/VAV1; LCP2; LAT/LAT2 (dephosphorylation)
LCP2 -> GRB2
GRB2 -> SOS2/SOS1
SOS2/SOS1 -> HRAS/KRAS/NRAS
HRAS/KRAS/NRAS -> BRAF/RAF1/ARAF
BRAF/RAF1/ARAF -> MAP2K1/MAP2K2 (phosphorylation)
MAP2K1/MAP2K2 -> MAPK1/MAPK3 (phosphorylation)
MAPK1/MAPK3 ..> TNF; CSF2; IFNG
IFNG -> IFNGR1/IFNGR2; IFNAR1 group (IFNAR1, IFNAR2, IFNGR1, IFNGR2)
IFNGR1/IFNGR2 ..> FAS
IFNAR1 group ..> TNFSF10
TNFSF10 -> 105102505 [TNFRSF10A_B]/105102515 [TNFRSF10A_B]
VAV3/VAV2/VAV1 -> RAC2/RAC3
RAC2/RAC3 -> PAK1
PAK1 -> MAP2K1/MAP2K2 (phosphorylation)
LAT/LAT2 -> GRB2
PTPN6 -| VAV3/VAV2/VAV1; LCP2; LAT/LAT2 (dephosphorylation)
ICAM1/ICAM2 -> the complex of ITGAL + ITGB2
ICAM1/ICAM2 -> the complex of ITGB2 + ITGAL
the complex of ITGB2 + ITGAL -> PTK2B; VAV3/VAV2/VAV1
PTK2B -> RAC2/RAC3
LCK -> TYROBP (phosphorylation)
TYROBP -> 105099801 [ZAP70]; SYK/116149854 [SYK]/105105766 [SYK]
TYROBP --- 105094218 [KLRD1]; NCR2
SYK/116149854 [SYK]/105105766 [SYK] -> PIK3CB group (PIK3CB, PIK3CD, PIK3CA, PIK3R1, PIK3R2, PIK3R3); SHC1 group (SHC1, SHC2, SHC3, SHC4)
SYK/116149854 [SYK]/105105766 [SYK] -> LCP2; LAT/LAT2; LAT (phosphorylation)
SHC1 group -> GRB2
PIK3CB group -> RAC2/RAC3
LAT -> GRB2; PLCG1/PLCG2
105099801 [ZAP70] -> PIK3CB group; SHC1 group
105099801 [ZAP70] -> LCP2; LAT/LAT2; LAT (phosphorylation)
SH3BP2 --- VAV3/VAV2/VAV1; PLCG1/PLCG2
PLCG1/PLCG2 -> VAV3/VAV2/VAV1
105102978 [IGH]/116151844 [IGH]/116153639 [IGH] -> 105105185 [FCGR3]
FYN -> TYROBP; FCER1G; CD247 (phosphorylation)
CD247 -> 105099801 [ZAP70]; SYK/116149854 [SYK]/105105766 [SYK]
CD247 --- NCR1; 105105185 [FCGR3]; NCR3
FCER1G -> 105099801 [ZAP70]; SYK/116149854 [SYK]/105105766 [SYK]
FCER1G --- NCR1; 105105185 [FCGR3]; NCR3
105100916 [RAET1] -> KLRK1
105087479 [MIC] -> KLRK1
105100917 [ULBP] -> KLRK1
CD48 -> CD244
CD244 -> SH2D1B; SH2D1A; LAT
SH2D1A -> FYN
FYN -> CD244 (phosphorylation)
HCST -> PLCG1/PLCG2; PIK3CB group; GRB2
HCST --- KLRK1
PPP3CC group (PPP3CC, PPP3CB, PPP3CA, PPP3R2, PPP3R1) -> NFATC2/NFATC1 (dephosphorylation)
NFATC2/NFATC1 ..> TNF; CSF2
IFNG group (IFNG, IFNB1, 105105541 [IFNA], 105105457 [IFNA], 105105461 [IFNA], 105095932 [IFNA], 116152603 [IFNA], 116152604 [IFNA]) -> IFNAR1 group
FASLG -> FAS
105094200 [GZMB]/116153492 [GZMB]/116153371 [GZMB] -> CASP3; BID

Genes:
KIR3DL3 (105106334): killer cell immunoglobulin-like receptor 3DL [K07980]
105094220: killer cell lectin-like receptor subfamily C1 [K06541]
105094218: killer cell lectin-like receptor subfamily D member 1 [K06516]
PTPN6 (105098192): tyrosine-protein phosphatase non-receptor type 6 [K05697; EC 3.1.3.48]
PTPN11 (105102551): tyrosine-protein phosphatase non-receptor type 11 isoform X3 [K07293; EC 3.1.3.48]
105105612: tyrosine-protein phosphatase non-receptor type 11-like [K07293; EC 3.1.3.48]
ICAM1 (105087642): intercellular adhesion molecule 1 [K06490]
ICAM2 (105104572): intercellular adhesion molecule 2 isoform X1 [K06523]
ICAM2 (105090397): intercellular adhesion molecule 2 [K06523]
ITGAL (105102736): integrin alpha-L isoform X4 [K05718]
ITGB2 (105101515): LOW QUALITY PROTEIN: integrin beta-2 [K06464]
PTK2B (105102240): protein-tyrosine kinase 2-beta isoform X1 [K05871; EC 2.7.10.2]
VAV3 (105085620): guanine nucleotide exchange factor VAV3 isoform X1 [K05730]
VAV2 (105102810): LOW QUALITY PROTEIN: guanine nucleotide exchange factor VAV2 [K05730]
VAV1 (105087660): proto-oncogene vav [K05730]
RAC2 (105101582): ras-related C3 botulinum toxin substrate 2 isoform X1 [K07860]
RAC3 (105102215): ras-related C3 botulinum toxin substrate 3 isoform X1 [K07861]
PAK1 (105097456): serine/threonine-protein kinase PAK 1 [K04409; EC 2.7.11.1]
MAP2K1 (105093267): dual specificity mitogen-activated protein kinase kinase 1 [K04368; EC 2.7.12.2]
MAP2K2 (105105302): dual specificity mitogen-activated protein kinase kinase 2 isoform X1 [K04369; EC 2.7.12.2]
MAPK1 (105095214): mitogen-activated protein kinase 1 [K04371; EC 2.7.11.24]
MAPK3 (105102769): mitogen-activated protein kinase 3 [K04371; EC 2.7.11.24]
TNF (105087473): tumor necrosis factor [K03156]
CSF2 (105090018): granulocyte-macrophage colony-stimulating factor [K05427]
IFNG (105101111): interferon gamma [K04687]
NCR2 (105086769): natural cytotoxicity triggering receptor 2 [K06742]
TYROBP (105088067): TYRO protein tyrosine kinase-binding protein [K07992]
LCK (105085793): tyrosine-protein kinase Lck isoform X1 [K05856; EC 2.7.10.2]
105102978: uncharacterized protein LOC105102978 [K06856]
116151844: uncharacterized protein LOC116151844 [K06856]
116153639: immunoglobulin mu heavy chain-like [K06856]
105105185: low affinity immunoglobulin gamma Fc region receptor III isoform X1 [K06463]
NCR1 (105106332): natural cytotoxicity triggering receptor 1 isoform X2 [K06741]
NCR3 (105087519): LOW QUALITY PROTEIN: natural cytotoxicity triggering receptor 3 [K06743]
FCER1G (105100105): high affinity immunoglobulin epsilon receptor subunit gamma [K07983]
CD247 (105092725): T-cell surface glycoprotein CD3 zeta chain isoform X1 [K06453]
105099801: tyrosine-protein kinase ZAP-70 isoform X1 [K07360; EC 2.7.10.2]
116149854: LOW QUALITY PROTEIN: tyrosine-protein kinase SYK-like [K05855; EC 2.7.10.2]
SYK (105106413): tyrosine-protein kinase SYK isoform X1 [K05855; EC 2.7.10.2]
105105766: LOW QUALITY PROTEIN: tyrosine-protein kinase SYK [K05855; EC 2.7.10.2]
LCP2 (105089386): lymphocyte cytosolic protein 2 isoform X1 [K07361]
LAT (105102785): linker for activation of T-cells family member 1 isoform X1 [K07362]
LAT2 (105089682): linker for activation of T-cells family member 2 isoform X1 [K26356]
PLCG1 (105085024): 1-phosphatidylinositol 4,5-bisphosphate phosphodiesterase gamma-1 isoform X1 [K01116; EC 3.1.4.11]
PLCG2 (105089440): 1-phosphatidylinositol 4,5-bisphosphate phosphodiesterase gamma-2 isoform X1 [K05859; EC 3.1.4.11]
SH3BP2 (105103919): SH3 domain-binding protein 2 isoform X1 [K07984]
PIK3CB (105086305): phosphatidylinositol 4,5-bisphosphate 3-kinase catalytic subunit beta isoform [K00922; EC 2.7.1.153]
PIK3CD (105107003): phosphatidylinositol 4,5-bisphosphate 3-kinase catalytic subunit delta isoform [K00922; EC 2.7.1.153]
PIK3CA (105085928): phosphatidylinositol 4,5-bisphosphate 3-kinase catalytic subunit alpha isoform [K00922; EC 2.7.1.153]
PIK3R1 (105084758): phosphatidylinositol 3-kinase regulatory subunit alpha isoform X1 [K02649]
PIK3R2 (105101867): phosphatidylinositol 3-kinase regulatory subunit beta isoform X1 [K02649]
PIK3R3 (105092913): phosphatidylinositol 3-kinase regulatory subunit gamma isoform X2 [K02649]
FYN (105099211): tyrosine-protein kinase Fyn isoform X3 [K05703; EC 2.7.10.2]
SHC1 (105089005): SHC-transforming protein 1 isoform X1 [K06279]
SHC2 (105093416): LOW QUALITY PROTEIN: SHC-transforming protein 2 [K17447]
SHC3 (105086410): LOW QUALITY PROTEIN: SHC-transforming protein 3 [K17448]
SHC4 (105104832): SHC-transforming protein 4 [K17449]
GRB2 (105104642): growth factor receptor-bound protein 2 [K04364]
SOS2 (105091467): LOW QUALITY PROTEIN: son of sevenless homolog 2 [K03099]
SOS1 (105103654): son of sevenless homolog 1 isoform X1 [K03099]
HRAS (105105427): GTPase HRas isoform X1 [K02833]
KRAS (105100066): GTPase KRas isoform X1 [K07827]
NRAS (105089630): GTPase NRas [K07828]
ARAF (105102848): serine/threonine-protein kinase A-Raf isoform X1 [K08845; EC 2.7.11.1]
BRAF (105091663): serine/threonine-protein kinase B-raf isoform X1 [K04365; EC 2.7.11.1]
RAF1 (105093099): RAF proto-oncogene serine/threonine-protein kinase isoform X1 [K04366; EC 2.7.11.1]
105087479: MHC class I polypeptide-related sequence B-like [K07985]
105100917: UL16-binding protein 1-like [K07986]
KLRK1 (105094219): NKG2-D type II integral membrane protein isoform X1 [K06728]
HCST (105088066): hematopoietic cell signal transducer isoform X2 [K07988]
CD48 (105100128): CD48 antigen [K06479]
CD244 (105100124): natural killer cell receptor 2B4 isoform X2 [K06582]
PPP3CC (105102643): serine/threonine-protein phosphatase 2B catalytic subunit gamma isoform isoform X1 [K04348; EC 3.1.3.16]
PPP3CB (105092463): serine/threonine-protein phosphatase 2B catalytic subunit beta isoform isoform X1 [K04348; EC 3.1.3.16]
PPP3CA (105089593): serine/threonine-protein phosphatase 2B catalytic subunit alpha isoform isoform X1 [K04348; EC 3.1.3.16]
PPP3R2 (116152568): calcineurin subunit B type 2 [K06268]
PPP3R1 (116157512): calcineurin subunit B type 1 [K06268]
NFATC1 (105103850): LOW QUALITY PROTEIN: nuclear factor of activated T-cells, cytoplasmic 1 [K04446]
NFATC2 (105105081): nuclear factor of activated T-cells, cytoplasmic 2 isoform X4 [K17332]
PRKCA (105092299): protein kinase C alpha type isoform X1 [K02677; EC 2.7.11.13]
PRKCB (105094833): protein kinase C beta type isoform X1 [K19662; EC 2.7.11.13]
PRKCG (105103265): protein kinase C gamma type [K19663; EC 2.7.11.13]
SH2D1B (105092695): SH2 domain-containing protein 1B [K07989]
SH2D1A (105092220): SH2 domain-containing protein 1A [K07990]
IFNGR1 (105092040): interferon gamma receptor 1 isoform X1 [K05132]
IFNGR2 (105089867): interferon gamma receptor 2 isoform X1 [K05133]
105105541: interferon alpha-1-like [K05414]
105105457: LOW QUALITY PROTEIN: interferon alpha-1-like [K05414]
105105461: LOW QUALITY PROTEIN: interferon alpha-14-like [K05414]
105095932: interferon alpha-14-like [K05414]
116152603: interferon alpha-14-like [K05414]
116152604: interferon alpha-14-like [K05414]
IFNB1 (105095933): interferon beta [K05415]
IFNAR1 (105089868): interferon alpha/beta receptor 1 isoform X1 [K05130]
IFNAR2 (105089871): interferon alpha/beta receptor 2 [K05131]
TNFSF10 (105085942): tumor necrosis factor ligand superfamily member 10 [K04721]
105102505: tumor necrosis factor receptor superfamily member 10B-like isoform X1 [K04722]
105102515: tumor necrosis factor receptor superfamily member 10A-like isoform X1 [K04722]
FASLG (105092770): tumor necrosis factor ligand superfamily member 6 [K04389]
FAS (105102832): tumor necrosis factor receptor superfamily member 6 isoform X1 [K04390]
105094200: granzyme B [K01353; EC 3.4.21.79]
116153492: mast cell protease 1A-like [K01353; EC 3.4.21.79]
116153371: granzyme B-like [K01353; EC 3.4.21.79]
PRF1 (105099893): perforin-1 [K07818]
CASP3 (105084433): caspase-3 [K02187; EC 3.4.22.56]
BID (105100737): LOW QUALITY PROTEIN: BH3-interacting domain death agonist [K04726]
105100916: retinoic acid early transcript 1E isoform X1 [K07987]

Compounds on the reference map, across all species:
Calcium cation; Diacylglycerol; D-myo-Inositol 1,4,5-trisphosphate; Phosphatidylinositol-3,4,5-trisphosphate

Related pathways:
MAPK signaling pathway; Calcium signaling pathway; Cytokine-cytokine receptor interaction; Apoptosis; JAK-STAT signaling pathway
